L-tryptophan biosynthesis in Brevibacterium casei S18

Class: Amino-acid biosynthesis. Proteins placed by automatic annotation (unreviewed entries).

Sub-pathway: L-tryptophan from chorismate
Step 1 of 5: anthranilate synthase (EC 4.1.3.27). Genes: trpE (C272_06950, K9AKU3)
  chorismate + L-glutamine = anthranilate + pyruvate + L-glutamate + H(+) [RHEA:21732]
Step 2 of 5: anthranilate phosphoribosyltransferase (EC 2.4.2.18). Genes: trpD (C272_03135, K9AQW0)
  N-(5-phospho-beta-D-ribosyl)anthranilate + diphosphate = 5-phospho-alpha-D-ribose 1-diphosphate + anthranilate [RHEA:11768]
Step 4 of 5: indole-3-glycerol-phosphate synthase (EC 4.1.1.48). Genes: trpC (C272_06965, K9APN0)
  1-(2-carboxyphenylamino)-1-deoxy-D-ribulose 5-phosphate + H(+) = (1S,2R)-1-C-(indol-3-yl)glycerol 3-phosphate + CO2 + H2O [RHEA:23476]
Step 5 of 5: tryptophan synthase (EC 4.2.1.20). Genes: trpA (C272_06975, K9AKU7), trpB (C272_06970, K9AZJ3)
  (1S,2R)-1-C-(indol-3-yl)glycerol 3-phosphate + L-serine = D-glyceraldehyde 3-phosphate + L-tryptophan + H2O [RHEA:10532]
